Organism: Drosophila willistoni. Proteins placed by automatic annotation (unreviewed entries).

Sub-pathway: IMP from AMP
Step 1 of 1: AMP deaminase (EC 3.5.4.6). Genes: Dwil\GK25090 (Dwil_GK25090, B4NCF2)
  AMP + H2O + H(+) = IMP + NH4(+) [RHEA:14777]

Pathway: IMP biosynthesis via salvage pathway (purine metabolism) in Drosophila willistoni.
